1,4-dihydroxy-2-naphthoate biosynthesis in Neiella marina

Class: Quinol/quinone metabolism. Proteins placed by automatic annotation (unreviewed entries).

Sub-pathway: 1,4-dihydroxy-2-naphthoate from chorismate
Step 1 of 7: isochorismate synthase (EC 5.4.4.2). Genes: menF (GCM10011369_32840, A0A8J2U9V1)
  chorismate = isochorismate [RHEA:18985]
Step 2 of 7: 2-succinyl-5-enolpyruvyl-6-hydroxy-3-cyclohexene-1-carboxylic-acid synthase (EC 2.2.1.9). Genes: menD (GCM10011369_32850, A0A8J2XRA4)
  isochorismate + 2-oxoglutarate + H(+) = 5-enolpyruvoyl-6-hydroxy-2-succinyl-cyclohex-3-ene-1-carboxylate + CO2 [RHEA:25593]
Step 6 of 7: 1,4-dihydroxy-2-naphthoyl-CoA synthase (EC 4.1.3.36). Genes: menB (GCM10011369_32870, A0A8J2U9R5)
  2-succinylbenzoyl-CoA + H(+) = 1,4-dihydroxy-2-naphthoyl-CoA + H2O [RHEA:26562]
